Organism: Ferrimonas lipolytica. Proteins placed by automatic annotation (unreviewed entries).

Sub-pathway: UDP from UMP (UMPK route)
Step 1 of 1: UMP kinase (EC 2.7.4.22). Genes: pyrH (HER31_11175, A0A6H1UGE5)
  UMP + ATP = UDP + ADP [RHEA:24400]

Sub-pathway: CTP from UDP
Step 2 of 2: CTP synthase (glutamine hydrolyzing) (EC 6.3.4.2). Genes: pyrG (HER31_00735, A0A6H1U9Q1)
  UTP + L-glutamine + ATP + H2O = CTP + L-glutamate + ADP + phosphate + 2 H(+) [RHEA:26426]
  UTP + NH4(+) + ATP = CTP + ADP + phosphate + 2 H(+) [RHEA:16597]
  L-glutamine + H2O = L-glutamate + NH4(+) [RHEA:15889]

Pathway: CTP biosynthesis via de novo pathway (pyrimidine metabolism) in Ferrimonas lipolytica.
